# Amino acid metabolism > biosynthesis > glutamate family > histidine > ATP phosphoribosyl transferase

Organism: Triticum aestivum
Source: MapMan bin assignment (PLAZA 5.0)

Genes assigned to this bin (3):
- LOC123105841 (ATP phosphoribosyltransferase, chloroplastic)
- LOC123093639 (ATP phosphoribosyltransferase, chloroplastic)
- LOC123098900 (ATP phosphoribosyltransferase, chloroplastic)

Identifier: 4.1.1.2.2
Parent bin: Amino acid metabolism > biosynthesis > glutamate family > histidine
